Pathway: Thiamine metabolism - Mytilus californianus (California mussel)
KEGG pathway mcaf00730
Organism: Mytilus californianus (California mussel) (Eukaryotes > Animals > other Protostomes > Mollusks)
Genes are placed on KEGG's reference pathway by orthology. The organism may not use every step.
Class: Metabolism > Metabolism of cofactors and vitamins

[Reactions]
- Thiamin monophosphate => Thiamine. Thiamin monophosphate + H2O <=> Thiamine + Orthophosphate (R02135, EC 3.1.3.1, 3.1.3.2). Catalysed by alkaline phosphatase: 127701947, 127719270, 127719873, 127720343, 127720595, 127720596, 127720748; low molecular weight phosphotyrosine protein phosphatase: 127704856.
- Thiamin diphosphate => Thiamin monophosphate. Thiamin diphosphate + H2O <=> Thiamin monophosphate + Orthophosphate (R00615, EC 3.6.1.15). Catalysed by nucleoside-triphosphatase: 127738766.
- Thiamin diphosphate => Thiamin triphosphate. Thiamin diphosphate + ADP <=> Thiamin triphosphate + AMP (R11319, EC 2.7.4.3). Catalysed by adenylate kinase: 127698733, 127723652, 127729233.
- [Enzyme]-cysteine + L-Cysteine => [Enzyme]-S-sulfanylcysteine. [Enzyme]-cysteine + L-Cysteine <=> [Enzyme]-S-sulfanylcysteine + L-Alanine (R07460, EC 2.8.1.7). Catalysed by cysteine desulfurase: 127700604.
